L-cysteine biosynthesis in Desulfobaculum xiamenense

Class: Amino-acid biosynthesis. Proteins placed by automatic annotation (unreviewed entries).

Sub-pathway: L-cysteine from L-serine
Step 2 of 2: cysteine synthase (EC 2.5.1.47). Genes: GGQ74_001055 (A0A846QPS8), GGQ74_002639 (A0A846QTZ6)
  O-acetyl-L-serine + hydrogen sulfide = L-cysteine + acetate [RHEA:14829]
